A KEGG organism pathway
Organism: Roseibium aggregatum (Prokaryotes > Bacteria > Alphaproteobacteria > Roseibium)
Derived from the reference map by orthology, which does not show that the pathway is active here.

Genes
QUB73_00965: 16S ribosomal RNA [K01977]
QUB73_04505: 16S ribosomal RNA [K01977]
QUB73_04905: 16S ribosomal RNA [K01977]
QUB73_00950: 23S ribosomal RNA [K01980]
QUB73_04520: 23S ribosomal RNA [K01980]
QUB73_04920: 23S ribosomal RNA [K01980]
rrf (QUB73_00945): (GenBank) 5S ribosomal RNA [K01985]
rrf (QUB73_04525): (GenBank) 5S ribosomal RNA [K01985]
rrf (QUB73_04925): (GenBank) 5S ribosomal RNA [K01985]
rpsA (QUB73_25660): (GenBank) 30S ribosomal protein S1 [K02945]
rpsB (QUB73_14575): (GenBank) 30S ribosomal protein S2 [K02967]
rpsC (QUB73_13455): (GenBank) 30S ribosomal protein S3 [K02982]
rpsD (QUB73_11470): (GenBank) 30S ribosomal protein S4 [K02986]
rpsE (QUB73_13510): (GenBank) 30S ribosomal protein S5 [K02988]
rpsF (QUB73_18040): (GenBank) 30S ribosomal protein S6 [K02990]
rpsG (QUB73_13405): (GenBank) 30S ribosomal protein S7 [K02992]
rpsH (QUB73_13495): (GenBank) 30S ribosomal protein S8 [K02994]
rpsI (QUB73_16880): (GenBank) 30S ribosomal protein S9 [K02996]
rpsJ (QUB73_13420): (GenBank) 30S ribosomal protein S10 [K02946]
rpsK (QUB73_13540): (GenBank) 30S ribosomal protein S11 [K02948]
rpsL (QUB73_13400): (GenBank) 30S ribosomal protein S12 [K02950]
rpsM (QUB73_13535): (GenBank) 30S ribosomal protein S13 [K02952]
rpsN (QUB73_13490): (GenBank) 30S ribosomal protein S14 [K02954]
rpsO (QUB73_26430): (GenBank) 30S ribosomal protein S15 [K02956]
rpsP (QUB73_01890): (GenBank) 30S ribosomal protein S16 [K02959]
rpsQ (QUB73_13470): (GenBank) 30S ribosomal protein S17 [K02961]
rpsR (QUB73_18045): (GenBank) 30S ribosomal protein S18 [K02963]
rpsS (QUB73_13445): (GenBank) 30S ribosomal protein S19 [K02965]
rpsT (QUB73_26620): (GenBank) 30S ribosomal protein S20 [K02968]
rpsU (QUB73_05605): (GenBank) 30S ribosomal protein S21 [K02970]
rplA (QUB73_13370): (GenBank) 50S ribosomal protein L1 [K02863]
rplB (QUB73_13440): (GenBank) 50S ribosomal protein L2 [K02886]
rplC (QUB73_13425): (GenBank) 50S ribosomal protein L3 [K02906]
rplD (QUB73_13430): (GenBank) 50S ribosomal protein L4 [K02926]
rplE (QUB73_13485): (GenBank) 50S ribosomal protein L5 [K02931]
rplF (QUB73_13500): (GenBank) 50S ribosomal protein L6 [K02933]
rplI (QUB73_18050): (GenBank) 50S ribosomal protein L9 [K02939]
rplJ (QUB73_13375): (GenBank) 50S ribosomal protein L10 [K02864]
rplK (QUB73_13365): (GenBank) 50S ribosomal protein L11 [K02867]
rplL (QUB73_13380): (GenBank) 50S ribosomal protein L7/L12 [K02935]
rplM (QUB73_16885): (GenBank) 50S ribosomal protein L13 [K02871]
rplN (QUB73_13475): (GenBank) 50S ribosomal protein L14 [K02874]
rplO (QUB73_13520): (GenBank) 50S ribosomal protein L15 [K02876]
rplP (QUB73_13460): (GenBank) 50S ribosomal protein L16 [K02878]
rplQ (QUB73_13550): (GenBank) 50S ribosomal protein L17 [K02879]
rplR (QUB73_13505): (GenBank) 50S ribosomal protein L18 [K02881]
rplS (QUB73_01910): (GenBank) 50S ribosomal protein L19 [K02884]
rplT (QUB73_02495): (GenBank) 50S ribosomal protein L20 [K02887]
QUB73_21670: 50S ribosomal protein L21 [K02888]
rplV (QUB73_13450): (GenBank) 50S ribosomal protein L22 [K02890]
QUB73_13435: 50S ribosomal protein L23 [K02892]
rplX (QUB73_13480): (GenBank) 50S ribosomal protein L24 [K02895]
QUB73_08305: 50S ribosomal protein L25/general stress protein Ctc [K02897]
rpmA (QUB73_21665): (GenBank) 50S ribosomal protein L27 [K02899]
rpmB (QUB73_03575): (GenBank) 50S ribosomal protein L28 [K02902]
rpmC (QUB73_13465): (GenBank) 50S ribosomal protein L29 [K02904]
rpmD (QUB73_13515): (GenBank) 50S ribosomal protein L30 [K02907]
rpmE (QUB73_05660): (GenBank) 50S ribosomal protein L31 [K02909]
rpmF (QUB73_02420): (GenBank) 50S ribosomal protein L32 [K02911]
rpmG (QUB73_17610): (GenBank) 50S ribosomal protein L33 [K02913]
rpmH (QUB73_24485): (GenBank) 50S ribosomal protein L34 [K02914]
rpmI (QUB73_02500): (GenBank) 50S ribosomal protein L35 [K02916]
ykgO (QUB73_05515): (GenBank) type [K02919]

Name of this pathway: Ribosome - Roseibium aggregatum
KEGG pathway ragg03010
Class: Genetic Information Processing > Translation
